Pathway: Oxidative phosphorylation - Bombus bifarius (two-form bumblebee)
KEGG pathway bbif00190
Organism: Bombus bifarius (two-form bumblebee) (Eukaryotes > Animals > Insects > Hymenoptera)
Genes are placed on KEGG's reference pathway by orthology. The organism may not use every step.
Class: Metabolism > Energy metabolism

Reactions
Succinate + Quinone => Fumarate + Hydroquinone. Quinone + Succinate <=> Hydroquinone + Fumarate (R02164, EC 1.3.5.1). Catalysed by succinate dehydrogenase (ubiquinone) flavoprotein subunit: SdhA (117210604), 117210605; succinate dehydrogenase (ubiquinone) iron-sulfur subunit: 117206185, SdhB (117209161); succinate dehydrogenase (ubiquinone) cytochrome b560 subunit: 117205925; succinate dehydrogenase (ubiquinone) membrane anchor subunit: SdhD (117206327).
Ubiquinone + NADH + H+ => Ubiquinol + NAD+. Ubiquinone + NADH + H+ + 4 H+ <=> Ubiquinol + NAD+ + 4 H+ (R11945, EC 7.1.1.2). Catalysed by NADH dehydrogenase (ubiquinone) Fe-S protein 1: ND-75 (117208127); NADH dehydrogenase (ubiquinone) Fe-S protein 2: ND-49 (117206406); NADH dehydrogenase (ubiquinone) Fe-S protein 3: ND-30 (117207021); NADH dehydrogenase (ubiquinone) Fe-S protein 7: 117211727; NADH dehydrogenase (ubiquinone) Fe-S protein 8: ND-23 (117208873); NADH dehydrogenase (ubiquinone) flavoprotein 1: ND-51 (117214007); NADH dehydrogenase (ubiquinone) flavoprotein 2: ND-24 (117210995).
Ubiquinone + Succinate <=> Ubiquinol + Fumarate (R13223, EC 1.3.5.1). Catalysed by succinate dehydrogenase (ubiquinone) flavoprotein subunit: SdhA, 117210605; succinate dehydrogenase (ubiquinone) iron-sulfur subunit: 117206185, SdhB.

Other genes on the map
117212464: cytochrome b-c1 complex subunit Rieske, mitochondrial-like [K00411; EC 7.1.1.8]
RFeSP (117213649): cytochrome b-c1 complex subunit Rieske, mitochondrial-like isoform X1 [K00411; EC 7.1.1.8]
UQCR-C2 (117204253): ubiquinol-cytochrome c reductase core subunit 2 [K00415]
UQCR-11 (117207104): ubiquinol-cytochrome c reductase subunit 6 [K00416]
ox (117213060): ubiquinol-cytochrome c reductase subunit 9 [K00419]
ATPsynB (117210440): F-type H+-transporting ATPase subunit b [K02127]
ATPsynC (117214509): F-type H+-transporting ATPase subunit c [K02128]
ATPsynE (117214905): F-type H+-transporting ATPase subunit e [K02129]
ATPsynF (117211254): F-type H+-transporting ATPase subunit f [K02130]
ATPsynCF6 (117214461): F-type H+-transporting ATPase subunit 6 [K02131]
blw (117204368): F-type H+-transporting ATPase subunit alpha [K02132]
ATPsynbeta (117204482): ATP synthase subunit beta, mitochondrial [K02133; EC 7.1.2.2]
ATPsyndelta (117209397): F-type H+-transporting ATPase subunit delta [K02134]
117213212: F-type H+-transporting ATPase subunit epsilon [K02135]
ATPsyngamma (117210131): F-type H+-transporting ATPase subunit gamma [K02136]
ATPsynO (117206560): F-type H+-transporting ATPase subunit O [K02137]
117204265: F-type H+-transporting ATPase subunit d [K02138]
117214795: F-type H+-transporting ATPase subunit g [K02140]
VhaSFD (117204219): V-type proton ATPase subunit H isoform X1 [K02144]
117207127: V-type proton ATPase catalytic subunit A [K02145; EC 7.1.2.2]
VhaAC39-1 (117214793): V-type proton ATPase subunit d [K02146]
Vha55 (117210180): V-type proton ATPase subunit B [K02147]
Vha44 (117205418): V-type proton ATPase subunit C isoform X1 [K02148]
Vha36-1 (117207953): V-type proton ATPase subunit D [K02149]
Vha26 (117205563): V-type proton ATPase subunit E [K02150]
Vha14-1 (117204956): V-type proton ATPase subunit F [K02151]
Vha13 (117204188): V-type proton ATPase subunit G [K02152]
117209834: V-type proton ATPase subunit e-like [K02153]
Vha100-1 (117204810): V-type proton ATPase 116 kDa subunit a isoform X1 [K02154]
Vha100-2 (117211689): V-type proton ATPase 116 kDa subunit a isoform X1 [K02154]
Vha16 (117213709): V-type proton ATPase 16 kDa proteolipid subunit [K02155]
Cox10 (117211620): protoheme IX farnesyltransferase, mitochondrial [K02257; EC 2.5.1.141]
Cox11 (117212885): cytochrome c oxidase assembly protein subunit 11 [K02258]
117205735: cytochrome c oxidase assembly protein COX15 homolog [K02259; EC 1.17.99.9]
Cox17 (117208428): cytochrome c oxidase assembly protein subunit 17 [K02260]
117214744: cytochrome c oxidase subunit 4 [K02263]
COX5A (117210964): cytochrome c oxidase subunit 5a [K02264]
117208112: cytochrome c oxidase subunit 5b [K02265]
117209252: cytochrome c oxidase subunit 6a [K02266]
117206517: cytochrome c oxidase subunit 6b [K02267]
Cox6c (117211468): cytochrome c oxidase subunit 6c [K02268]
COX7C (117217016): cytochrome c oxidase subunit 7c [K02272]
117211559: V-type proton ATPase 21 kDa proteolipid subunit-like [K03661]
117209416: V-type proton ATPase subunit S1-like [K03662]
ND-18 (117212015): NADH dehydrogenase (ubiquinone) Fe-S protein 4 [K03937]
ND-15 (117213125): NADH dehydrogenase (ubiquinone) Fe-S protein 5 [K03938]
ND-13A (117211398): NADH dehydrogenase (ubiquinone) Fe-S protein 6 [K03939]
ND-B8 (117212952): NADH dehydrogenase (ubiquinone) 1 alpha subcomplex subunit 2 [K03946]
ND-MLRQ (117207629): NADH dehydrogenase (ubiquinone) 1 alpha subcomplex subunit 4 [K03948]
ND-13B (117205015): NADH dehydrogenase (ubiquinone) 1 alpha subcomplex subunit 5 [K03949]
ND-B14 (117206024): NADH dehydrogenase (ubiquinone) 1 alpha subcomplex subunit 6 [K03950]
117215901: NADH dehydrogenase (ubiquinone) 1 alpha subcomplex subunit 7 [K03951]
ND-19 (117214228): NADH dehydrogenase (ubiquinone) 1 alpha subcomplex subunit 8 [K03952]
ND-39 (117214227): NADH dehydrogenase (ubiquinone) 1 alpha subcomplex subunit 9 [K03953]
ND-42 (117214484): NADH dehydrogenase (ubiquinone) 1 alpha subcomplex subunit 10 [K03954]
ND-ACP (117206087): NADH dehydrogenase (ubiquinone) 1 alpha/beta subcomplex 1, acyl-carrier protein [K03955]
Ndufb2 (117209593): NADH dehydrogenase (ubiquinone) 1 beta subcomplex subunit 2 [K03958]
ND-B12 (117207286): NADH dehydrogenase (ubiquinone) 1 beta subcomplex subunit 3 [K03959]
ND-B15 (117211119): NADH dehydrogenase (ubiquinone) 1 beta subcomplex subunit 4 [K03960]
ND-SGDH (117207164): NADH dehydrogenase (ubiquinone) 1 beta subcomplex subunit 5 [K03961]
ND-B17 (117210873): NADH dehydrogenase (ubiquinone) 1 beta subcomplex subunit 6 [K03962]
ND-B18 (117208237): NADH dehydrogenase (ubiquinone) 1 beta subcomplex subunit 7 [K03963]
ND-ASHI (117204809): NADH dehydrogenase (ubiquinone) 1 beta subcomplex subunit 8 [K03964]
ND-B22 (117211949): NADH dehydrogenase (ubiquinone) 1 beta subcomplex subunit 9 [K03965]
ND-PDSW (117217242): NADH dehydrogenase (ubiquinone) 1 beta subcomplex subunit 10 [K03966]
ND-B14.5B (117211904): NADH dehydrogenase (ubiquinone) 1 subunit C2 [K03968]
CytC (117207302): cytochrome c [K08738]
NP15.6 (117209119): NADH dehydrogenase (ubiquinone) 1 beta subcomplex subunit 11 [K11351]
ND-B17.2 (117210876): NADH dehydrogenase (ubiquinone) 1 alpha subcomplex subunit 12 [K11352]
ND-B16.6 (117206742): NADH dehydrogenase (ubiquinone) 1 alpha subcomplex subunit 13 [K11353]
Nurf-38 (117213354): inorganic pyrophosphatase [K11726; EC 3.6.1.1]

Modules complete in this genome
NADH dehydrogenase (ubiquinone) Fe-S protein/flavoprotein complex, mitochondria (M00143)
Succinate dehydrogenase (ubiquinone) (M00148)
V-type ATPase, eukaryotes (M00160)
